One subsystem of AGORA2 Phocaeicola abscessus CCUG 55929, a genome-scale metabolic model of Phocaeicola abscessus CCUG 55929, version 2.01: 8 reactions and 7 genes.
Reactions are grouped by the subsystem they have in other AGORA2 strains.

reaction | equation | compartment | EC | gene rule | PMID
5aizc decarboxylase | 5-amino-1-(5-phospho-D-ribosyl)imidazole-4-carboxylate + H+ → 5-amino-1-(5-phospho-D-ribosyl)imidazole + CO2 | cytoplasm | 4.1.1.21 | (unknown gene and purE [BN102_RS00370]) or purE [BN102_RS00370] | -
5-Nucleotidase (IMP) | H2O + IMP → Inosine + phosphate | cytoplasm | 3.1.3.5, 3.1.3.99 | BN102_RS09830 or BN102_RS03315 or BN102_RS03310 | -
Purine-Nucleoside Phosphorylase (Inosine) | Inosine + phosphate ⇌ Hypoxanthine + alpha-D-Ribose 1-phosphate | cytoplasm | 2.4.2.1, 2.4.2.15 | BN102_RS07590 or BN102_RS08860 | -
Purine-Nucleoside Phosphorylase (Deoxyinosine) | Deoxyinosine + phosphate ⇌ 2-Deoxy-D-ribose 1-phosphate + Hypoxanthine | cytoplasm | 2.4.2.1, 2.4.2.4 | BN102_RS07590 or BN102_RS08860 | -
Purine-Nucleoside Phosphorylase (Deoxyadenosine) | 2-deoxyadenosine + phosphate ⇌ 2-Deoxy-D-ribose 1-phosphate + Adenine | cytoplasm | 2.4.2.1 | BN102_RS07590 or BN102_RS08860 | -
Purine-Nucleoside Phosphorylase (Deoxyguanosine) | Deoxyguanosine + phosphate ⇌ 2-Deoxy-D-ribose 1-phosphate + Guanine | cytoplasm | 2.4.2.1, 2.4.2.4 | BN102_RS07590 or BN102_RS08860 | -
Purine-Nucleoside Phosphorylase (Guanosine) | Guanosine + phosphate ⇌ Guanine + alpha-D-Ribose 1-phosphate | cytoplasm | 2.4.2.1, 2.4.2.15 | BN102_RS08860 or BN102_RS07590 | -
Xanthine phosphoribosyltransferase, reversible | Diphosphate + Xanthosine 5-phosphate ⇌ 5-Phospho-alpha-D-ribose 1-diphosphate + Xanthine | cytoplasm | 2.4.2.22, 2.4.2.8 | hpt [BN102_RS03045] | -

Genes: purE, BN102_RS09830, BN102_RS03315, BN102_RS03310, BN102_RS07590, BN102_RS08860, hpt

Subsystem: Purine catabolism